LPS lipid A biosynthesis in Phocaeicola massiliensis B84634 = Timone 84634 = DSM 17679 = JCM 13223

Class: Bacterial outer membrane biogenesis. Proteins placed by automatic annotation (unreviewed entries).

Member: UDP-3-O-(3-hydroxymyristoyl)glucosamine N-acyltransferase (EC 2.3.1.191). Genes: lpxD (HMPREF1534_00241, U6RQF4)
  a UDP-3-O-[(3R)-3-hydroxyacyl]-alpha-D-glucosamine + a (3R)-hydroxyacyl-[ACP] = a UDP-2-N,3-O-bis[(3R)-3-hydroxyacyl]-alpha-D-glucosamine + holo-[ACP] + H(+) [RHEA:53836]
